MapMan bin: RNA processing > RNA export > TREX/THO ribonucleoparticle (RNP) trafficking complex > THO subcomplex
Species: Zea mays
Database: MapMan bin assignment (MapMan store resource 537)
Identifier: 16.3.2.1
Parent bin: RNA processing > RNA export > TREX/THO ribonucleoparticle (RNP) trafficking complex
Child terms with annotated genes: RNA processing > RNA export > TREX/THO ribonucleoparticle (RNP) trafficking complex > THO subcomplex > component THOC1/HPR1 (1); RNA processing > RNA export > TREX/THO ribonucleoparticle (RNP) trafficking complex > THO subcomplex > component THOC2/Tho2 (1); RNA processing > RNA export > TREX/THO ribonucleoparticle (RNP) trafficking complex > THO subcomplex > component THOC3/Tex1 (1); RNA processing > RNA export > TREX/THO ribonucleoparticle (RNP) trafficking complex > THO subcomplex > component THOC5 (1); RNA processing > RNA export > TREX/THO ribonucleoparticle (RNP) trafficking complex > THO subcomplex > component THOC6 (1); RNA processing > RNA export > TREX/THO ribonucleoparticle (RNP) trafficking complex > THO subcomplex > component THOC7 (2)

RNA processing > RNA export > TREX/THO ribonucleoparticle (RNP) trafficking complex > THO subcomplex > component THOC1/HPR1 (1):
LOC100304252

RNA processing > RNA export > TREX/THO ribonucleoparticle (RNP) trafficking complex > THO subcomplex > component THOC2/Tho2 (1):
- LOC103652539 (THO complex subunit 2)

RNA processing > RNA export > TREX/THO ribonucleoparticle (RNP) trafficking complex > THO subcomplex > component THOC3/Tex1 (1):
LOC100272607

RNA processing > RNA export > TREX/THO ribonucleoparticle (RNP) trafficking complex > THO subcomplex > component THOC5 (1):
LOC100191475

RNA processing > RNA export > TREX/THO ribonucleoparticle (RNP) trafficking complex > THO subcomplex > component THOC6 (1):
- LOC103632647 (THO complex subunit 6)

RNA processing > RNA export > TREX/THO ribonucleoparticle (RNP) trafficking complex > THO subcomplex > component THOC7 (2):
- LOC100283954 (ngg1 interacting factor 3 like 1 binding protein 1)
- LOC103631020 (THO complex subunit 7B)
